Malonyl-CoA biosynthesis in Seongchinamella sediminis

Class: Lipid metabolism. Proteins placed by automatic annotation (unreviewed entries).

Sub-pathway: malonyl-CoA from acetyl-CoA
Step 1 of 1: biotin carboxylase (EC 6.3.4.14). Genes: accC (DWB85_13770, A0A3L7DUF8)
  N(6)-biotinyl-L-lysyl-[protein] + hydrogencarbonate + ATP = N(6)-carboxybiotinyl-L-lysyl-[protein] + ADP + phosphate + H(+) [RHEA:13501]
Step 1 of 1: acetyl-CoA carboxytransferase (EC 2.1.3.15). Genes: accA (DWB85_04770, A0A3L7DZT1), accD (DWB85_05415, A0A3L7E044)
  N(6)-carboxybiotinyl-L-lysyl-[protein] + acetyl-CoA = N(6)-biotinyl-L-lysyl-[protein] + malonyl-CoA [RHEA:54728]
